Organism: Ruminiclostridium herbifermentans. Proteins placed by automatic annotation (unreviewed entries).

Other members. Genes: EHE19_007675 (A0A4U7JJR1)

Pathway: L-methionine biosynthesis via salvage pathway (amino-acid biosynthesis) in Ruminiclostridium herbifermentans.
